One subsystem of AGORA2 Coprococcus comes ERR1204042, a genome-scale metabolic model of Coprococcus comes ERR1204042, version 2.01: 178 reactions and 22 genes (part 2 of 2).

91. anteisoheptadecanoyl-CDPdiacylglycerolsn-glycerol-3-phosphate 3-phosphatidyltransferase, EC 2.7.8.5
   CDP-1,2-dianteisoheptadecanoylglycerol (14-methyl-hexadecanoyl, anteiso-C17) + Glycerol 3-phosphate → CMP + proton + Phosphatidylglycerophosphate (14-methyl-hexadecanoyl, anteiso-C17)  (cytosol)
   Genes: ERR1204042.contigs.RAST.CDS.3128 or ERR1204042.contigs.RAST.CDS.332 or ERR1204042.contigs.RAST.CDS.211

92. anteisoheptadecanoyl-Phosphatidylglycerophosphate phosphohydrolase, EC 3.1.3.27
   Water + Phosphatidylglycerophosphate (14-methyl-hexadecanoyl, anteiso-C17) → Phosphatidylglycerol (14-methyl-hexadecanoyl, anteiso-C17) + hydrogenphosphate  (cytosol)
   Genes: ERR1204042.contigs.RAST.CDS.2213

93. anteisoheptadecanoyl-CDPdiacylglycerol-serine O-phosphatidyltransferase, EC 2.7.8.8
   CDP-1,2-dianteisoheptadecanoylglycerol (14-methyl-hexadecanoyl, anteiso-C17) + L-serine → CMP + proton + Phosphatidylserine (14-methyl-hexadecanoyl, anteiso-C17)  (cytosol)
   Genes: ERR1204042.contigs.RAST.CDS.2476

94. anteisoheptadecanoyl-phosphatidylserine decarboxylase, EC 4.1.1.65
   proton + Phosphatidylserine (14-methyl-hexadecanoyl, anteiso-C17) → Carbon dioxide + Phosphatidylethanolamine (14-methyl-hexadecanoyl, anteiso-C17)  (cytosol)
   Genes: ERR1204042.contigs.RAST.CDS.2475

95. isotetradecanoyl-glycerol-3-phosphate O-acyltransferase, EC 2.3.1.15
   Glycerol 3-phosphate + proton + fa1coa,Iso-C14:0 CoA Isotetradecanoyl-CoA → 1-isotetradecanoyl-sn-glycerol 3-phosphate (12-methyl-tridecanoyl, iso-C14) + Coenzyme A  (cytosol)
   Genes: ERR1204042.contigs.RAST.CDS.3255 and ERR1204042.contigs.RAST.CDS.987

96. isotetradecanoyl-1-acylglycerol-3-phosphate O-acyltransferase, EC 2.3.1.51
   1-isotetradecanoyl-sn-glycerol 3-phosphate (12-methyl-tridecanoyl, iso-C14) + fa1coa,Iso-C14:0 CoA Isotetradecanoyl-CoA → Coenzyme A + proton + 1,2-diisotetradecanoyl-sn-glycerol 3-phosphate (12-methyl-tridecanoyl, iso-C14)  (cytosol)
   Genes: ERR1204042.contigs.RAST.CDS.236 or ERR1204042.contigs.RAST.CDS.1760

97. isotetradecanoyl-phosphatidate cytidylyltransferase, EC 2.7.7.41
   CTP + proton + 1,2-diisotetradecanoyl-sn-glycerol 3-phosphate (12-methyl-tridecanoyl, iso-C14) → CDP-1,2-diisotetradecanoylglycerol (12-methyl-tridecanoyl, iso-C14) + Diphosphate  (cytosol)
   Genes: ERR1204042.contigs.RAST.CDS.1474

98. isotetradecanoyl-CDPdiacylglycerolsn-glycerol-3-phosphate 3-phosphatidyltransferase, EC 2.7.8.5
   CDP-1,2-diisotetradecanoylglycerol (12-methyl-tridecanoyl, iso-C14) + Glycerol 3-phosphate → CMP + proton + Phosphatidylglycerophosphate (12-methyltridecanoyl, iso-C14)  (cytosol)
   Genes: ERR1204042.contigs.RAST.CDS.3128 or ERR1204042.contigs.RAST.CDS.332 or ERR1204042.contigs.RAST.CDS.211

99. isotetradecanoyl-Phosphatidylglycerophosphate phosphohydrolase, EC 3.1.3.27
   Water + Phosphatidylglycerophosphate (12-methyltridecanoyl, iso-C14) → Phosphatidylglycerol (12-methyltridecanoyl, iso-C14) + hydrogenphosphate  (cytosol)
   Genes: ERR1204042.contigs.RAST.CDS.2213

100. isotetradecanoyl-CDPdiacylglycerol-serine O-phosphatidyltransferase, EC 2.7.8.8
   CDP-1,2-diisotetradecanoylglycerol (12-methyl-tridecanoyl, iso-C14) + L-serine → CMP + proton + Phosphatidylserine (12-methyl-tridecanoyl, iso-C14)  (cytosol)
   Genes: ERR1204042.contigs.RAST.CDS.2476

101. isotetradecanoyl-phosphatidylserine decarboxylase, EC 4.1.1.65
   proton + Phosphatidylserine (12-methyl-tridecanoyl, iso-C14) → Carbon dioxide + Phosphatidylethanolamine (12-methyl-tridecanoyl, iso-C14)  (cytosol)
   Genes: ERR1204042.contigs.RAST.CDS.2475

102. isopentadecanoyl-glycerol-3-phosphate O-acyltransferase, EC 2.3.1.15
   Glycerol 3-phosphate + proton + fa3coa,Iso-C15:0 CoA Isopentadecanoyl-CoA → 1-isopentadecanoyl-sn-glycerol 3-phosphate (13-methyl-tetradecanoyl, iso-C15) + Coenzyme A  (cytosol)
   Genes: ERR1204042.contigs.RAST.CDS.987 and ERR1204042.contigs.RAST.CDS.3255

103. isopentadecanoyl-1-acylglycerol-3-phosphate O-acyltransferase, EC 2.3.1.51
   1-isopentadecanoyl-sn-glycerol 3-phosphate (13-methyl-tetradecanoyl, iso-C15) + fa3coa,Iso-C15:0 CoA Isopentadecanoyl-CoA → Coenzyme A + proton + 1,2-diisopentadecanoyl-sn-glycerol 3-phosphate (13-methyl-tetradecanoyl, iso-C15)  (cytosol)
   Genes: ERR1204042.contigs.RAST.CDS.1760 or ERR1204042.contigs.RAST.CDS.236

104. isopentadecanoyl-phosphatidate cytidylyltransferase, EC 2.7.7.41
   CTP + proton + 1,2-diisopentadecanoyl-sn-glycerol 3-phosphate (13-methyl-tetradecanoyl, iso-C15) → CDP-1,2-diisopentadecanoylglycerol (13-methyl-tetradecanoyl, iso-C15) + Diphosphate  (cytosol)
   Genes: ERR1204042.contigs.RAST.CDS.1474

105. isopentadecanoyl-CDPdiacylglycerolsn-glycerol-3-phosphate 3-phosphatidyltransferase, EC 2.7.8.5
   CDP-1,2-diisopentadecanoylglycerol (13-methyl-tetradecanoyl, iso-C15) + Glycerol 3-phosphate → CMP + proton + Phosphatidylglycerophosphate (13-methyltetradecanoyl, iso-C15)  (cytosol)
   Genes: ERR1204042.contigs.RAST.CDS.332 or ERR1204042.contigs.RAST.CDS.3128 or ERR1204042.contigs.RAST.CDS.211

106. isopentadecanoyl-Phosphatidylglycerophosphate phosphohydrolase, EC 3.1.3.27
   Water + Phosphatidylglycerophosphate (13-methyltetradecanoyl, iso-C15) → Phosphatidylglycerol (13-methyltetradecanoyl, iso-C15) + hydrogenphosphate  (cytosol)
   Genes: ERR1204042.contigs.RAST.CDS.2213

107. isopentadecanoyl-CDPdiacylglycerol-serine O-phosphatidyltransferase, EC 2.7.8.8
   CDP-1,2-diisopentadecanoylglycerol (13-methyl-tetradecanoyl, iso-C15) + L-serine → CMP + proton + Phosphatidylserine (13-methyl-tetradecanoyl, iso-C15)  (cytosol)
   Genes: ERR1204042.contigs.RAST.CDS.2476

108. isopentadecanoyl-phosphatidylserine decarboxylase, EC 4.1.1.65
   proton + Phosphatidylserine (13-methyl-tetradecanoyl, iso-C15) → Carbon dioxide + Phosphatidylethanolamine (13-methyl-tetradecanoyl, iso-C15)  (cytosol)
   Genes: ERR1204042.contigs.RAST.CDS.2475

109. isohexadecanoyl-glycerol-3-phosphate O-acyltransferase, EC 2.3.1.15
   Glycerol 3-phosphate + proton + fa6coa,Iso-C16:0 CoA Isohexadecanoyl-CoA → 1-isohexadecanoyl-sn-glycerol 3-phosphate (14-methyl-pentadecanoyl, iso-C16) + Coenzyme A  (cytosol)
   Genes: ERR1204042.contigs.RAST.CDS.3255 and ERR1204042.contigs.RAST.CDS.987

110. isohexadecanoyl-1-acylglycerol-3-phosphate O-acyltransferase, EC 2.3.1.51
   1-isohexadecanoyl-sn-glycerol 3-phosphate (14-methyl-pentadecanoyl, iso-C16) + fa6coa,Iso-C16:0 CoA Isohexadecanoyl-CoA → Coenzyme A + proton + 1,2-diisohexadecanoyl-sn-glycerol 3-phosphate (14-methyl-pentadecanoyl, iso-C16)  (cytosol)
   Genes: ERR1204042.contigs.RAST.CDS.236 or ERR1204042.contigs.RAST.CDS.1760

111. isohexadecanoyl-phosphatidate cytidylyltransferase, EC 2.7.7.41
   CTP + proton + 1,2-diisohexadecanoyl-sn-glycerol 3-phosphate (14-methyl-pentadecanoyl, iso-C16) → CDP-1,2-diisohexadecanoylglycerol (14-methyl-pentadecanoyl, iso-C16) + Diphosphate  (cytosol)
   Genes: ERR1204042.contigs.RAST.CDS.1474

112. isohexadecanoyl-CDPdiacylglycerolsn-glycerol-3-phosphate 3-phosphatidyltransferase, EC 2.7.8.5
   CDP-1,2-diisohexadecanoylglycerol (14-methyl-pentadecanoyl, iso-C16) + Glycerol 3-phosphate → CMP + proton + Phosphatidylglycerophosphate (14-methylpentadecanoyl, iso-C16)  (cytosol)
   Genes: ERR1204042.contigs.RAST.CDS.332 or ERR1204042.contigs.RAST.CDS.3128 or ERR1204042.contigs.RAST.CDS.211

113. isohexadecanoyl-Phosphatidylglycerophosphate phosphohydrolase, EC 3.1.3.27
   Water + Phosphatidylglycerophosphate (14-methylpentadecanoyl, iso-C16) → Phosphatidylglycerol (14-methylpentadecanoyl, iso-C16) + hydrogenphosphate  (cytosol)
   Genes: ERR1204042.contigs.RAST.CDS.2213

114. isohexadecanoyl-CDPdiacylglycerol-serine O-phosphatidyltransferase, EC 2.7.8.8
   CDP-1,2-diisohexadecanoylglycerol (14-methyl-pentadecanoyl, iso-C16) + L-serine → CMP + proton + Phosphatidylserine (14-methyl-pentadecanoyl, iso-C16)  (cytosol)
   Genes: ERR1204042.contigs.RAST.CDS.2476

115. isohexadecanoyl-phosphatidylserine decarboxylase, EC 4.1.1.65
   proton + Phosphatidylserine (14-methyl-pentadecanoyl, iso-C16) → Carbon dioxide + Phosphatidylethanolamine (14-methyl-pentadecanoyl, iso-C16)  (cytosol)
   Genes: ERR1204042.contigs.RAST.CDS.2475

116. isoheptadecanoyl-glycerol-3-phosphate O-acyltransferase, EC 2.3.1.15
   Glycerol 3-phosphate + fa11coa, Iso-C17:0 CoA Isoheptadecanoyl-CoA → 1-isoheptadecanoyl-sn-glycerol 3-phosphate (15-methyl-hexadecanoyl, iso-C17) + Coenzyme A  (cytosol)
   Genes: ERR1204042.contigs.RAST.CDS.987 and ERR1204042.contigs.RAST.CDS.3255

117. isoheptadecanoyl-1-acylglycerol-3-phosphate O-acyltransferase, EC 2.3.1.51
   1-isoheptadecanoyl-sn-glycerol 3-phosphate (15-methyl-hexadecanoyl, iso-C17) + fa11coa, Iso-C17:0 CoA Isoheptadecanoyl-CoA → Coenzyme A + 1,2-diisoheptadecanoyl-sn-glycerol 3-phosphate (15-methyl-hexadecanoyl, iso-C17)  (cytosol)
   Genes: ERR1204042.contigs.RAST.CDS.1760 or ERR1204042.contigs.RAST.CDS.236

118. isoheptadecanoyl-phosphatidate cytidylyltransferase, EC 2.7.7.41
   CTP + proton + 1,2-diisoheptadecanoyl-sn-glycerol 3-phosphate (15-methyl-hexadecanoyl, iso-C17) → CDP-1,2-diisoheptadecanoylglycerol (15-methyl-hexadecanoyl, iso-C17) + Diphosphate  (cytosol)
   Genes: ERR1204042.contigs.RAST.CDS.1474

119. isoheptadecanoyl-CDPdiacylglycerolsn-glycerol-3-phosphate 3-phosphatidyltransferase, EC 2.7.8.5
   CDP-1,2-diisoheptadecanoylglycerol (15-methyl-hexadecanoyl, iso-C17) + Glycerol 3-phosphate → CMP + proton + Phosphatidylglycerophosphate (15-methyl-hexadecanoyl, iso-C17)  (cytosol)
   Genes: ERR1204042.contigs.RAST.CDS.211 or ERR1204042.contigs.RAST.CDS.332 or ERR1204042.contigs.RAST.CDS.3128

120. isoheptadecanoyl-Phosphatidylglycerophosphate phosphohydrolase, EC 3.1.3.27
   Water + Phosphatidylglycerophosphate (15-methyl-hexadecanoyl, iso-C17) → Phosphatidylglycerol (15-methyl-hexadecanoyl, iso-C17) + hydrogenphosphate  (cytosol)
   Genes: ERR1204042.contigs.RAST.CDS.2213

121. isoheptadecanoyl-CDPdiacylglycerol-serine O-phosphatidyltransferase, EC 2.7.8.8
   CDP-1,2-diisoheptadecanoylglycerol (15-methyl-hexadecanoyl, iso-C17) + L-serine → CMP + proton + Phosphatidylserine (15-methyl-hexadecanoyl, iso-C17)  (cytosol)
   Genes: ERR1204042.contigs.RAST.CDS.2476

122. isoheptadecanoyl-phosphatidylserine decarboxylase, EC 4.1.1.65
   proton + Phosphatidylserine (15-methyl-hexadecanoyl, iso-C17) → Carbon dioxide + Phosphatidylethanolamine (15-methyl-hexadecanoyl, iso-C17)  (cytosol)
   Genes: ERR1204042.contigs.RAST.CDS.2475

123. glycerol-3-phosphate cytidylyltransferase, EC 2.7.7.39
   CTP + Glycerol 3-phosphate + proton → CDPglycerol + Diphosphate  (cytosol)

124. Glycerol-3-Phosphate Dehydrogenase (NAD), EC 1.1.1.94
   Glycerol 3-phosphate + Nicotinamide adenine dinucleotide ⇌ Dihydroxyacetone phosphate + proton + Nicotinamide adenine dinucleotide - reduced  (cytosol)
   Genes: ERR1204042.contigs.RAST.CDS.3254

125. glycerol-3-phosphate dehydrogenase (NADP), EC 1.1.1.94
   Glycerol 3-phosphate + Nicotinamide adenine dinucleotide phosphate → Dihydroxyacetone phosphate + proton + Nicotinamide adenine dinucleotide phosphate - reduced  (cytosol)
   Genes: ERR1204042.contigs.RAST.CDS.3254

126. Phosphatidylserine syntase (n-C14:0), EC 2.7.8.8
   CDP-1,2-ditetradecanoylglycerol + L-serine → CMP + proton + phosphatidylserine (ditetradecanoyl, n-C14:0)  (cytosol)
   Genes: ERR1204042.contigs.RAST.CDS.2476

127. Phosphatidylserine decarboxylase (n-C14:0), EC 4.1.1.65
   proton + phosphatidylserine (ditetradecanoyl, n-C14:0) → Carbon dioxide + phosphatidylethanolamine (ditetradecanoyl, n-C14:0)  (cytosol)
   Genes: ERR1204042.contigs.RAST.CDS.2475

128. diacylglycerol kinase (n-C12:0), EC 2.7.1.107
   1,2-Diacyl-sn-glycerol (didodecanoyl, n-C12:0) + ATP → ADP + proton + 1,2-didodecanoyl-sn-glycerol 3-phosphate  (cytosol)
   Genes: ERR1204042.contigs.RAST.CDS.1659

129. diacylglycerol kinase (n-C14:0), EC 2.7.1.107
   1,2-Diacyl-sn-glycerol (ditetradecanoyl, n-C14:0) + ATP → ADP + proton + 1,2-ditetradecanoyl-sn-glycerol 3-phosphate  (cytosol)
   Genes: ERR1204042.contigs.RAST.CDS.1659

130. diacylglycerol kinase (n-C14:1), EC 2.7.1.107
   1,2-Diacyl-sn-glycerol (ditetradec-7-enoyl, n-C14:1) + ATP → ADP + proton + 1,2-ditetradec-7-enoyl-sn-glycerol 3-phosphate  (cytosol)
   Genes: ERR1204042.contigs.RAST.CDS.1659

131. diacylglycerol kinase (n-C16:0), EC 2.7.1.107
   1,2-Diacyl-sn-glycerol (dihexadecanoyl, n-C16:0) + ATP → ADP + proton + 1,2-dihexadecanoyl-sn-glycerol 3-phosphate  (cytosol)
   Genes: ERR1204042.contigs.RAST.CDS.1659

132. diacylglycerol kinase (n-C16:1), EC 2.7.1.107
   1,2-Diacyl-sn-glycerol (dihexadec-9-enoyl, n-C16:1) + ATP → ADP + proton + 1,2-dihexadec-9-enoyl-sn-glycerol 3-phosphate  (cytosol)
   Genes: ERR1204042.contigs.RAST.CDS.1659

133. diacylglycerol kinase (n-C18:0), EC 2.7.1.107
   1,2-Diacyl-sn-glycerol (dioctadecanoyl, n-C18:0) + ATP → ADP + proton + 1,2-dioctadecanoyl-sn-glycerol 3-phosphate  (cytosol)
   Genes: ERR1204042.contigs.RAST.CDS.1659

134. diacylglycerol kinase (n-C18:1), EC 2.7.1.107
   1,2-Diacyl-sn-glycerol (dioctadec-11-enoyl, n-C18:1) + ATP → ADP + proton + 1,2-dioctadec-11-enoyl-sn-glycerol 3-phosphate  (cytosol)
   Genes: ERR1204042.contigs.RAST.CDS.1659

135. Glycerophosphodiester Phosphodiesterase (Glycerophosphocholine), EC 3.1.4.2, 3.1.4.46
   sn-Glycero-3-phosphocholine + Water → Choline + Glycerol 3-phosphate + proton  (cytosol)
   Genes: ERR1204042.contigs.RAST.CDS.2114 or ERR1204042.contigs.RAST.CDS.563

136. anteisoheptadecanoyl-Diacylglycerol kinase, EC 2.7.1.107
   1,2-Dianteisoheptadecanoyl-sn-glycerol + ATP → ADP + proton + 1,2-dianteisoheptadecanoyl-sn-glycerol 3-phosphate (14-methyl-hexadecanoyl, anteiso-C17)  (cytosol)
   Genes: ERR1204042.contigs.RAST.CDS.1659

137. anteisopentadecanoyl-Diacylglycerol kinase, EC 2.7.1.107
   1,2-Dianteisopentadecanoyl-sn-glycerol + ATP → ADP + proton + 1,2-dianteisopentadecanoyl-sn-glycerol 3-phosphate (12-methyl-tetradecanoyl, anteiso-C15)  (cytosol)
   Genes: ERR1204042.contigs.RAST.CDS.1659

138. isoheptadecanoyl-Diacylglycerol kinase, EC 2.7.1.107
   1,2-Diisoheptadecanoyl-sn-glycerol + ATP → ADP + proton + 1,2-diisoheptadecanoyl-sn-glycerol 3-phosphate (15-methyl-hexadecanoyl, iso-C17)  (cytosol)
   Genes: ERR1204042.contigs.RAST.CDS.1659

139. isohexadecanoyl-Diacylglycerol kinase, EC 2.7.1.107
   1,2-Diisohexadecanoyl-sn-glycerol + ATP → ADP + proton + 1,2-diisohexadecanoyl-sn-glycerol 3-phosphate (14-methyl-pentadecanoyl, iso-C16)  (cytosol)
   Genes: ERR1204042.contigs.RAST.CDS.1659

140. isopentadecanoyl-Diacylglycerol kinase, EC 2.7.1.107
   1,2-Diisopentadecanoyl-sn-glycerol + ATP → ADP + proton + 1,2-diisopentadecanoyl-sn-glycerol 3-phosphate (13-methyl-tetradecanoyl, iso-C15)  (cytosol)
   Genes: ERR1204042.contigs.RAST.CDS.1659

141. isotetradecanoyl-Diacylglycerol kinase, EC 2.7.1.107
   1,2-Diisotetradecanoyl-sn-glycerol + ATP → ADP + proton + 1,2-diisotetradecanoyl-sn-glycerol 3-phosphate (12-methyl-tridecanoyl, iso-C14)  (cytosol)
   Genes: ERR1204042.contigs.RAST.CDS.1659

142. Lysophospholipase L1 (2-acylglycerophosphoethanolamine, n-C12:0), EC 3.1.1.5
   1-Acyl-sn-glycero-3-phosphoethanolamine (n-C12:0) + Water → laurate + sn-Glycero-3-phosphoethanolamine + proton  (cytosol)
   Genes: ERR1204042.contigs.RAST.CDS.1802

143. Glycerophosphodiester phosphodiesterase (Glycerophosphoethanolamine), EC 3.1.4.46
   sn-Glycero-3-phosphoethanolamine + Water → Ethanolamine + Glycerol 3-phosphate + proton  (cytosol)
   Genes: ERR1204042.contigs.RAST.CDS.563 or ERR1204042.contigs.RAST.CDS.2114

144. Lysophospholipase L1 (2-acylglycerophosphoethanolamine, n-C14:0), EC 3.1.1.5
   1-Acyl-sn-glycero-3-phosphoethanolamine (n-C14:0) + Water → sn-Glycero-3-phosphoethanolamine + proton + tetradecanoate (n-C14:0)  (cytosol)
   Genes: ERR1204042.contigs.RAST.CDS.1802

145. Lysophospholipase L1 (2-acylglycerophosphoethanolamine, n-C14:1), EC 3.1.1.5
   1-Acyl-sn-glycero-3-phosphoethanolamine (n-C14:1) + Water → sn-Glycero-3-phosphoethanolamine + proton + tetradecenoate (n-C14:1)  (cytosol)
   Genes: ERR1204042.contigs.RAST.CDS.1802

146. Lysophospholipase L1 (2-acylglycerophosphoethanolamine, n-C16:0), EC 3.1.1.5
   1-Acyl-sn-glycero-3-phosphoethanolamine (n-C16:0) + Water → sn-Glycero-3-phosphoethanolamine + proton + Hexadecanoate (n-C16:0)  (cytosol)
   Genes: ERR1204042.contigs.RAST.CDS.1802

147. Lysophospholipase L1 (2-acylglycerophosphoethanolamine, n-C16:1), EC 3.1.1.5
   1-Acyl-sn-glycero-3-phosphoethanolamine (n-C16:1) + Water → sn-Glycero-3-phosphoethanolamine + proton + Hexadecenoate (n-C16:1)  (cytosol)
   Genes: ERR1204042.contigs.RAST.CDS.1802

148. Lysophospholipase L1 (2-acylglycerophosphoethanolamine, n-C18:0), EC 3.1.1.5
   1-Acyl-sn-glycero-3-phosphoethanolamine (n-C18:0) + Water → sn-Glycero-3-phosphoethanolamine + proton + octadecanoate (n-C18:0)  (cytosol)
   Genes: ERR1204042.contigs.RAST.CDS.1802

149. Lysophospholipase L1 (2-acylglycerophosphoethanolamine, n-C18:1), EC 3.1.1.5
   1-Acyl-sn-glycero-3-phosphoethanolamine (n-C18:1) + Water → sn-Glycero-3-phosphoethanolamine + proton + octadecenoate (n-C18:1)  (cytosol)
   Genes: ERR1204042.contigs.RAST.CDS.1802

150. Lysophospholipase L1 (2-acylglycerophosphoglycerol, n-C12:0), EC 3.1.1.5
   1-Acyl-sn-glycero-3-phosphoglycerol (n-C12:0) + Water → laurate + Glycerophosphoglycerol + proton  (cytosol)
   Genes: ERR1204042.contigs.RAST.CDS.1802

151. Glycerophosphodiester phosphodiesterase (Glycerophosphoglycerol), EC 3.1.4.46
   Glycerophosphoglycerol + Water → Glycerol 3-phosphate + Glycerol + proton  (cytosol)
   Genes: ERR1204042.contigs.RAST.CDS.563 or ERR1204042.contigs.RAST.CDS.2114

152. Lysophospholipase L1 (2-acylglycerophosphoglycerol, n-C14:0), EC 3.1.1.5
   1-Acyl-sn-glycero-3-phosphoglycerol (n-C14:0) + Water → Glycerophosphoglycerol + proton + tetradecanoate (n-C14:0)  (cytosol)
   Genes: ERR1204042.contigs.RAST.CDS.1802

153. Lysophospholipase L1 (2-acylglycerophosphoglycerol, n-C14:1), EC 3.1.1.5
   1-Acyl-sn-glycero-3-phosphoglycerol (n-C14:1) + Water → Glycerophosphoglycerol + proton + tetradecenoate (n-C14:1)  (cytosol)
   Genes: ERR1204042.contigs.RAST.CDS.1802

154. Lysophospholipase L1 (2-acylglycerophosphoglycerol, n-C16:0), EC 3.1.1.5
   1-Acyl-sn-glycero-3-phosphoglycerol (n-C16:0) + Water → Glycerophosphoglycerol + proton + Hexadecanoate (n-C16:0)  (cytosol)
   Genes: ERR1204042.contigs.RAST.CDS.1802

155. Lysophospholipase L1 (2-acylglycerophosphoglycerol, n-C16:1), EC 3.1.1.5
   1-Acyl-sn-glycero-3-phosphoglycerol (n-C16:1) + Water → Glycerophosphoglycerol + proton + Hexadecenoate (n-C16:1)  (cytosol)
   Genes: ERR1204042.contigs.RAST.CDS.1802

156. Lysophospholipase L1 (2-acylglycerophosphoglycerol, n-C18:0), EC 3.1.1.5
   1-Acyl-sn-glycero-3-phosphoglycerol (n-C18:0) + Water → Glycerophosphoglycerol + proton + octadecanoate (n-C18:0)  (cytosol)
   Genes: ERR1204042.contigs.RAST.CDS.1802

157. Lysophospholipase L1 (2-acylglycerophosphoglycerol, n-C18:1), EC 3.1.1.5
   1-Acyl-sn-glycero-3-phosphoglycerol (n-C18:1) + Water → Glycerophosphoglycerol + proton + octadecenoate (n-C18:1)  (cytosol)
   Genes: ERR1204042.contigs.RAST.CDS.1802

158. Lysophospholipase L2 (2-acylglycerophosphotidate, n-C12:0), EC 3.1.1.5
   2-dodecanoyl-sn-glycerol 3-phosphate + Water → laurate + Glycerol 3-phosphate + 2 proton  (cytosol)
   Genes: ERR1204042.contigs.RAST.CDS.1802

159. Lysophospholipase L2 (2-acylglycerophosphotidate, n-C14:0), EC 3.1.1.5
   2-tetradecanoyl-sn-glycerol 3-phosphate + Water → Glycerol 3-phosphate + 2 proton + tetradecanoate (n-C14:0)  (cytosol)
   Genes: ERR1204042.contigs.RAST.CDS.1802

160. Lysophospholipase L2 (2-acylglycerophosphotidate, n-C14:1), EC 3.1.1.5
   2-tetradec-7-enoyl-sn-glycerol 3-phosphate + Water → Glycerol 3-phosphate + 2 proton + tetradecenoate (n-C14:1)  (cytosol)
   Genes: ERR1204042.contigs.RAST.CDS.1802

161. Lysophospholipase L2 (2-acylglycerophosphotidate, n-C16:0), EC 3.1.1.5
   2-hexadecanoyl-sn-glycerol 3-phosphate + Water → Glycerol 3-phosphate + 2 proton + Hexadecanoate (n-C16:0)  (cytosol)
   Genes: ERR1204042.contigs.RAST.CDS.1802

162. Lysophospholipase L2 (2-acylglycerophosphotidate, n-C16:1), EC 3.1.1.5
   2-hexadec-9-enoyl-sn-glycerol 3-phosphate + Water → Glycerol 3-phosphate + 2 proton + Hexadecenoate (n-C16:1)  (cytosol)
   Genes: ERR1204042.contigs.RAST.CDS.1802

163. Lysophospholipase L2 (2-acylglycerophosphotidate, n-C18:0), EC 3.1.1.5
   2-octadecanoyl-sn-glycerol 3-phosphate + Water → Glycerol 3-phosphate + 2 proton + octadecanoate (n-C18:0)  (cytosol)
   Genes: ERR1204042.contigs.RAST.CDS.1802

164. Lysophospholipase L2 (2-acylglycerophosphotidate, n-C18:1), EC 3.1.1.5
   2-octadec-11-enoyl-sn-glycerol 3-phosphate + Water → Glycerol 3-phosphate + 2 proton + octadecenoate (n-C18:1)  (cytosol)
   Genes: ERR1204042.contigs.RAST.CDS.1802

165. Lysophospholipase L2 (2-acylglycerophosphoethanolamine, n-C12:0), EC 3.1.1.5
   2-Acyl-sn-glycero-3-phosphoethanolamine (n-C12:0) + Water → laurate + sn-Glycero-3-phosphoethanolamine + proton  (cytosol)
   Genes: ERR1204042.contigs.RAST.CDS.1802

166. Lysophospholipase L2 (2-acylglycerophosphoethanolamine, n-C14:0), EC 3.1.1.5
   2-Acyl-sn-glycero-3-phosphoethanolamine (n-C14:0) + Water → sn-Glycero-3-phosphoethanolamine + proton + tetradecanoate (n-C14:0)  (cytosol)
   Genes: ERR1204042.contigs.RAST.CDS.1802

167. Lysophospholipase L2 (2-acylglycerophosphoethanolamine, n-C14:1), EC 3.1.1.5
   2-Acyl-sn-glycero-3-phosphoethanolamine (n-C14:1) + Water → sn-Glycero-3-phosphoethanolamine + proton + tetradecenoate (n-C14:1)  (cytosol)
   Genes: ERR1204042.contigs.RAST.CDS.1802

168. Lysophospholipase L2 (2-acylglycerophosphoethanolamine, n-C16:0), EC 3.1.1.5
   2-Acyl-sn-glycero-3-phosphoethanolamine (n-C16:0) + Water → sn-Glycero-3-phosphoethanolamine + proton + Hexadecanoate (n-C16:0)  (cytosol)
   Genes: ERR1204042.contigs.RAST.CDS.1802

169. Lysophospholipase L2 (2-acylglycerophosphoethanolamine, n-C16:1), EC 3.1.1.5
   2-Acyl-sn-glycero-3-phosphoethanolamine (n-C16:1) + Water → sn-Glycero-3-phosphoethanolamine + proton + Hexadecenoate (n-C16:1)  (cytosol)
   Genes: ERR1204042.contigs.RAST.CDS.1802

170. Lysophospholipase L2 (2-acylglycerophosphoethanolamine, n-C18:0), EC 3.1.1.5
   2-Acyl-sn-glycero-3-phosphoethanolamine (n-C18:0) + Water → sn-Glycero-3-phosphoethanolamine + proton + octadecanoate (n-C18:0)  (cytosol)
   Genes: ERR1204042.contigs.RAST.CDS.1802

171. Lysophospholipase L2 (2-acylglycerophosphoethanolamine, n-C18:1), EC 3.1.1.5
   2-Acyl-sn-glycero-3-phosphoethanolamine (n-C18:1) + Water → sn-Glycero-3-phosphoethanolamine + proton + octadecenoate (n-C18:1)  (cytosol)
   Genes: ERR1204042.contigs.RAST.CDS.1802

172. Lysophospholipase L2 (2-acylglycerophosphoglycerol, n-C12:0), EC 3.1.1.5
   2-Acyl-sn-glycero-3-phosphoglycerol (n-C12:0) + Water → laurate + Glycerophosphoglycerol + proton  (cytosol)
   Genes: ERR1204042.contigs.RAST.CDS.1802

173. Lysophospholipase L2 (2-acylglycerophosphoglycerol, n-C14:0), EC 3.1.1.5
   2-Acyl-sn-glycero-3-phosphoglycerol (n-C14:0) + Water → Glycerophosphoglycerol + proton + tetradecanoate (n-C14:0)  (cytosol)
   Genes: ERR1204042.contigs.RAST.CDS.1802

174. Lysophospholipase L2 (2-acylglycerophosphoglycerol, n-C14:1), EC 3.1.1.5
   2-Acyl-sn-glycero-3-phosphoglycerol (n-C14:1) + Water → Glycerophosphoglycerol + proton + tetradecenoate (n-C14:1)  (cytosol)
   Genes: ERR1204042.contigs.RAST.CDS.1802

175. Lysophospholipase L2 (2-acylglycerophosphoglycerol, n-C16:0), EC 3.1.1.5
   2-Acyl-sn-glycero-3-phosphoglycerol (n-C16:0) + Water → Glycerophosphoglycerol + proton + Hexadecanoate (n-C16:0)  (cytosol)
   Genes: ERR1204042.contigs.RAST.CDS.1802

176. Lysophospholipase L2 (2-acylglycerophosphoglycerol, n-C16:1), EC 3.1.1.5
   2-Acyl-sn-glycero-3-phosphoglycerol (n-C16:1) + Water → Glycerophosphoglycerol + proton + Hexadecenoate (n-C16:1)  (cytosol)
   Genes: ERR1204042.contigs.RAST.CDS.1802

177. Lysophospholipase L2 (2-acylglycerophosphoglycerol, n-C18:0), EC 3.1.1.5
   2-Acyl-sn-glycero-3-phosphoglycerol (n-C18:0) + Water → Glycerophosphoglycerol + proton + octadecanoate (n-C18:0)  (cytosol)
   Genes: ERR1204042.contigs.RAST.CDS.1802

178. Lysophospholipase L2 (2-acylglycerophosphoglycerol, n-C18:1), EC 3.1.1.5
   2-Acyl-sn-glycero-3-phosphoglycerol (n-C18:1) + Water → Glycerophosphoglycerol + proton + octadecenoate (n-C18:1)  (cytosol)
   Genes: ERR1204042.contigs.RAST.CDS.1802

Subsystem: Glycerophospholipid metabolism